A KEGG organism pathway
Organism: Nitratireductor thuwali (Prokaryotes > Bacteria > Alphaproteobacteria > Nitratireductor)
The steps and any description are KEGG's general ones. This genome's genes are matched to them by orthology.

Reactions
  L-Tyrosine <=> 3-(4-Hydroxyphenyl)pyruvate. L-Tyrosine + 2-Oxoglutarate <=> 3-(4-Hydroxyphenyl)pyruvate + L-Glutamate (R00734, EC 2.6.1.1, 2.6.1.9). Catalysed by aspartate aminotransferase: aruH_1 (NTH_00345), NTH_00725; histidinol-phosphate aminotransferase: hisC_1 (NTH_01643), hisC_2 (NTH_03464).
  Prephenate => 3-(4-Hydroxyphenyl)pyruvate. Prephenate + NAD+ <=> 3-(4-Hydroxyphenyl)pyruvate + CO2 + NADH + H+ (R01728, EC 1.3.1.12). Catalysed by cyclohexadieny/prephenate dehydrogenase: tyrA_1 (NTH_01644).

The pathway described above: Novobiocin biosynthesis - Nitratireductor thuwali
KEGG pathway ntu00401
Class: Metabolism > Biosynthesis of other secondary metabolites
